KBase model GCF_000196515.1: Citrate cycle (TCA cycle)
Organism: 'Nostoc azollae' 0708
7 reactions and 6 genes.
The model file names no subsystems; reactions are grouped by the subsystem or pathway that their identifiers have in BiGG, VMH, KEGG or MetaCyc, so a group may be only a fragment of its pathway.

- ATP + CoA + Succinate <-> ADP + Phosphate + Succinyl-CoA in the cytosol. Succinate:CoA ligase (ADP-forming) (EC 6.2.1.5), encoded by AAZO_RS05590 and AAZO_RS05585.
- L-Malate <-> H2O + Fumarate in the cytosol. (S)-malate hydro-lyase (fumarate-forming) (EC 4.2.1.2), encoded by AAZO_RS12825.
- NADP + Isocitrate <-> NADPH + H+ + Oxalosuccinate in the cytosol. Isocitrate:NADP+ oxidoreductase (decarboxylating) (EC 1.1.1.42), encoded by AAZO_RS05855.
- H+ + Oxalosuccinate -> CO2 + 2-Oxoglutarate in the cytosol. oxalosuccinate carboxy-lyase (2-oxoglutarate-forming) (EC 1.1.1.42, 4.1.1.-), encoded by AAZO_RS05855.
- Isocitrate <-> H2O + cis-Aconitate in the cytosol. isocitrate hydro-lyase (cis-aconitate-forming) (EC 4.2.1.3), encoded by AAZO_RS18950.
- Citrate <-> H2O + cis-Aconitate in the cytosol. citrate hydro-lyase (cis-aconitate-forming) (EC 4.2.1.3, 4.2.1.4), encoded by AAZO_RS18950.
- H2O + Acetyl-CoA + Oxaloacetate -> CoA + H+ + Citrate in the cytosol. acetyl-CoA:oxaloacetate C-acetyltransferase (thioester-hydrolysing) (EC 2.3.3.1, 2.3.3.16, 2.3.3.3), encoded by AAZO_RS01900.